A KEGG organism pathway
Organism: Leuresthes tenuis (California grunion) (Eukaryotes > Animals > Fishes > other Teleostei)
Derived from the reference map by orthology, which does not show that the pathway is active here.
Only part of this genome's gene assignments is listed here.

## Reactions
Ammonia => L-Glutamine. ATP + L-Glutamate + Ammonia <=> ADP + Orthophosphate + L-Glutamine (R00253, EC 6.3.1.2). Catalysed by glutamine synthetase: glula (140269388), 140277234.
L-Glutamate <=> Ammonia. L-Glutamate + NAD+ + H2O <=> 2-Oxoglutarate + Ammonia + NADH + H+ (R00243, EC 1.4.1.3). Catalysed by glutamate dehydrogenase (NAD(P)+): glud1b (140278741), 140312685.
L-Glutamate <=> Ammonia. L-Glutamate + NADP+ + H2O <=> 2-Oxoglutarate + Ammonia + NADPH + H+ (R00248, EC 1.4.1.3). Catalysed by glutamate dehydrogenase (NAD(P)+): glud1b, 140312685.
CO2 => HCO3-. HCO3- + H+ <=> CO2 + H2O (R10092, EC 4.2.1.1). Catalysed by carbonic anhydrase: ca7 (140302438).

Name of this pathway: Nitrogen metabolism - Leuresthes tenuis (California grunion)
KEGG pathway ltu00910
Class: Metabolism > Energy metabolism

The biological process of the nitrogen cycle is a complex interplay among different microorganisms catalyzing different reactions, where nitrogen is found in various oxidation states ranging from +5 in nitrate to -3 in ammonia. The core nitrogen cycle involves four reduction pathways and two oxidation pathways. Nitrogen fixation is the process of reducing atmospheric molecular nitrogen to ammonia, a biologically useful reduced form incorporated into amino acids and other vital compounds. The ability of fixing atmospheric nitrogen by the nitrogenase enzyme complex is present in restricted prokaryotes (diazotrophs). The other reduction pathways are assimilatory nitrate reduction and dissimilatory nitrate reduction both for conversion to ammonia, and denitrification. Denitrification is a respiration in which nitrate or nitrite is reduced as a terminal electron acceptor under low oxygen or anoxic conditions, producing gaseous nitrogen compounds (N2, NO and N2O) to the atmosphere. The two oxidation pathways are nitrification and anaerobic ammonium oxidation (anammox). Nitrification is the oxidation of ammonia (NH3) with oxygen into nitrite followed by the oxidation of nitrite into nitrate. The first step is performed by ammonia-oxidizing microorganisms (e.g., Nitrosomonas and Nitrosococcus) and the second step by nitrite-oxidizing microorganisms (e.g., Nitrobacter). Anammox is a biochemical process of oxidizing ammonium (NH4+) into dinitrogen gas (N2) using nitrite as an electron acceptor. It occurs in the anammoxosome, a membrane bound compartment inside the cytoplasm, of anammox bacteria (e.g., Planctomycetes).
